Glycine, serine and threonine metabolism in unclassified Methanomassiliicoccaceae (metagenomic species pangenome msp_0992)
Subsystem of Gut microbiome atlas model msp_0992, a genome-scale metabolic model of unclassified Methanomassiliicoccaceae (metagenomic species pangenome msp_0992). It holds 14 reactions.
The model file names no subsystems; reactions are grouped by the subsystem or pathway that their identifiers have in BiGG, VMH, KEGG or MetaCyc, so a group may be only a fragment of its pathway.

- ATP + L-Aspartate + H+ <=> ADP + 4-Phospho-L-aspartate in the cytosol. ATP:L-aspartate 4-phosphotransferase (EC 2.7.2.4), no gene assigned.
- NADP + Phosphate + L-Aspartate4-semialdehyde <=> NADPH + 4-Phospho-L-aspartate in the cytosol. L-Aspartate-4-semialdehyde:NADP+ oxidoreductase (phosphorylating) (EC 1.2.1.11), no gene assigned.
- H2O + phosphoserine => Phosphate + L-Serine + H+ in the cytosol. L-O-Phosphoserine phosphohydrolase (EC 3.1.3.3), no gene assigned.
- L-Serine => NH3 + Pyruvate in the cytosol. L-serine ammonia-lyase (EC 4.2.1.13, 4.3.1.15, 4.3.1.17, 4.3.1.19), no gene assigned.
- Pyruvate + L-Serine <=> L-Alanine + Hydroxypyruvate in the cytosol. L-Serine:pyruvate aminotransferase (EC 2.6.1.51), no gene assigned.
- Glyoxalate + L-Serine <=> Glycine + Hydroxypyruvate in the cytosol. L-Serine:glyoxylate aminotransferase (EC 2.6.1.45), no gene assigned.
- 2-Oxoglutarate + Glycine <=> L-Glutamate + Glyoxalate in the cytosol. Glycine:2-oxoglutarate aminotransferase (EC 2.6.1.4), no gene assigned.
- H2O + Glycine + 5-10-Methylenetetrahydrofolate <=> L-Serine + Tetrahydrofolate in the cytosol. 5,10-Methylenetetrahydrofolate:glycine hydroxymethyltransferase (EC 2.1.2.1), no gene assigned.
- L-Serine + Indoleglycerol phosphate => H2O + L-Tryptophan + Glyceraldehyde3-phosphate in the cytosol. L-Serine hydro-lyase (adding indoleglycerol-phosphate) (EC 4.2.1.20), no gene assigned.
- H2O + O2 + Sarcosine => H2O2 + Glycine + Formaldehyde in the cytosol. Sarcosine:oxygen oxidoreductase (demethylating) (EC 1.5.3.1), no gene assigned.
- NADH + H+ + 3-Phosphonooxypyruvate => NAD + 3-Phosphoglycerate in the cytosol. 3-Phospho-D-glycerate:NAD+ 2-oxidoreductase (EC 1.1.1.95), no gene assigned.
- ATP + L-Homoserine => ADP + O-Phospho-L-homoserine in the cytosol. ATP:L-homoserine O-phosphotransferase (EC 2.7.1.39), no gene assigned.
- H2O + O-Phospho-L-homoserine => Phosphate + H+ + L-Threonine in the cytosol. O-Phospho-L-homoserine phospho-lyase (adding water) (EC 4.2.3.1, 4.2.99.2), no gene assigned.
- L-Threonine => NH3 + 2-Oxobutyrate in the cytosol. L-threonine ammonia-lyase (EC 4.3.1.19), no gene assigned.